A KEGG organism pathway
Organism: Arthrobacter sp. PAMC25564 (Prokaryotes > Bacteria > Actinomycetota > Arthrobacter)
Projected from a reference pathway through KEGG orthologs, so not all of it need apply to this organism.

Reaction sequence 1
Step 1: 5-Phospho-alpha-D-ribose 1-diphosphate <=> 1-(5-Phospho-D-ribosyl)-ATP. 1-(5-Phospho-D-ribosyl)-ATP + Diphosphate <=> ATP + 5-Phospho-alpha-D-ribose 1-diphosphate (R01071, EC 2.4.2.17). Catalysed by ATP phosphoribosyltransferase: E5206_15040.
Step 2: 1-(5-Phospho-D-ribosyl)-ATP => Phosphoribosyl-AMP. 1-(5-Phospho-D-ribosyl)-ATP + H2O <=> Phosphoribosyl-AMP + Diphosphate (R04035, EC 3.6.1.31). Catalysed by phosphoribosyl-ATP pyrophosphohydrolase: E5206_15045.
Step 3: Phosphoribosyl-AMP => 5-(5-Phospho-D-ribosylaminoformimino)-1-(5-phosphoribosyl)-imidazole-4-carboxamide. Phosphoribosyl-AMP + H2O <=> 5-(5-Phospho-D-ribosylaminoformimino)-1-(5-phosphoribosyl)-imidazole-4-carboxamide (R04037, EC 3.5.4.19). Catalysed by phosphoribosyl-AMP cyclohydrolase: hisI (E5206_15025).
Step 4: 5-(5-Phospho-D-ribosylaminoformimino)-1-(5-phosphoribosyl)-imidazole-4-carboxamide <=> N-(5'-Phospho-D-1'-ribulosylformimino)-5-amino-1-(5''-phospho-D-ribosyl)-4-imidazolecarboxamide (R04640, EC 5.3.1.16). Catalysed by phosphoribosyl isomerase A: priA (E5206_16160).
Step 5: N-(5'-Phospho-D-1'-ribulosylformimino)-5-amino-1-(5''-phospho-D-ribosyl)-4-imidazolecarboxamide => D-erythro-1-(Imidazol-4-yl)glycerol 3-phosphate. N-(5'-Phospho-D-1'-ribulosylformimino)-5-amino-1-(5''-phospho-D-ribosyl)-4-imidazolecarboxamide + L-Glutamine <=> D-erythro-1-(Imidazol-4-yl)glycerol 3-phosphate + 1-(5'-Phosphoribosyl)-5-amino-4-imidazolecarboxamide + L-Glutamate (R04558, EC 4.3.2.10). Catalysed by imidazole glycerol-phosphate synthase subunit HisF: hisF (E5206_15035); imidazole glycerol-phosphate synthase subunit HisH: hisH (E5206_16165).
Step 6: D-erythro-1-(Imidazol-4-yl)glycerol 3-phosphate => 3-(Imidazol-4-yl)-2-oxopropyl phosphate. D-erythro-1-(Imidazol-4-yl)glycerol 3-phosphate <=> 3-(Imidazol-4-yl)-2-oxopropyl phosphate + H2O (R03457, EC 4.2.1.19). Catalysed by imidazoleglycerol-phosphate dehydratase: hisB (E5206_16170).
Step 7: 3-(Imidazol-4-yl)-2-oxopropyl phosphate <=> L-Histidinol phosphate. L-Histidinol phosphate + 2-Oxoglutarate <=> 3-(Imidazol-4-yl)-2-oxopropyl phosphate + L-Glutamate (R03243, EC 2.6.1.9). Catalysed by histidinol-phosphate aminotransferase: E5206_03695, E5206_16175.
Step 8: L-Histidinol phosphate => L-Histidinol. L-Histidinol phosphate + H2O <=> L-Histidinol + Orthophosphate (R03013, EC 3.1.3.15). Catalysed by histidinol-phosphatase: hisN (E5206_08610).
Step 9: L-Histidinol => L-Histidinal. L-Histidinol + NAD+ <=> L-Histidinal + NADH + H+ (R03012, EC 1.1.1.23). Catalysed by histidinol dehydrogenase: hisD (E5206_15510).
Step 10: L-Histidinal => L-Histidine. L-Histidinal + H2O + NAD+ <=> L-Histidine + NADH + H+ (R01163, EC 1.1.1.23). Catalysed by histidinol dehydrogenase: hisD.

Reaction sequence 2 (genes listed for only part of it)
Step 1: L-Histidine => Urocanate. L-Histidine <=> Urocanate + Ammonia (R01168, EC 4.3.1.3). Catalysed by histidine ammonia-lyase: hutH (E5206_01495).
Step 2: Urocanate => 4-Imidazolone-5-propanoate. 4-Imidazolone-5-propanoate <=> Urocanate + H2O (R02914, EC 4.2.1.49). Catalysed by urocanate hydratase: E5206_01500.
Step 3: 4-Imidazolone-5-propanoate => N-Formimino-L-glutamate. 4-Imidazolone-5-propanoate + H2O <=> N-Formimino-L-glutamate (R02288, EC 3.5.2.7). Catalysed by imidazolonepropionase: E5206_16825.
Step 4: N-Formimino-L-glutamate => N-Formyl-L-glutamate. Reaction R02286. No gene is listed for this step.
Step 5: N-Formyl-L-glutamate => L-Glutamate. Reaction R00525. No gene is listed for this step.
- Alternative to steps 4-5: N-Formimino-L-glutamate => L-Glutamate. N-Formimino-L-glutamate + H2O <=> L-Glutamate + Formamide (R02285, EC 3.5.3.8). Catalysed by formiminoglutamase: hutG (E5206_01430).

Reaction sequence 3 (genes listed for only part of it)
Step 1: L-Glutamate + L-Cysteine => gamma-L-Glutamyl-L-cysteine. ATP + L-Glutamate + L-Cysteine <=> ADP + Orthophosphate + gamma-L-Glutamyl-L-cysteine (R00894, EC 6.3.2.2). Catalysed by glutamate---cysteine ligase: egtA (E5206_18090).
Step 2: New starting compound: L-Histidine => Hercynine. L-Histidine + 3 S-Adenosyl-L-methionine + H+ <=> Hercynine + 3 S-Adenosyl-L-homocysteine (R01169, EC 2.1.1.44). Catalysed by L-histidine Nalpha-methyltransferase: egtD (E5206_18075).
Step 3: gamma-L-Glutamyl-L-cysteine + Hercynine => gamma-L-Glutamyl-S-(hercyn-2-yl)-L-cysteine S-oxide. Hercynine + gamma-L-Glutamyl-L-cysteine + Oxygen <=> gamma-L-Glutamyl-S-(hercyn-2-yl)-L-cysteine S-oxide + H2O (R11013, EC 1.14.99.50). Catalysed by gamma-glutamyl hercynylcysteine S-oxide synthase: E5206_18085.
Step 4: gamma-L-Glutamyl-S-(hercyn-2-yl)-L-cysteine S-oxide => S-(Hercyn-2-yl)-L-cysteine S-oxide. gamma-L-Glutamyl-S-(hercyn-2-yl)-L-cysteine S-oxide + H2O <=> S-(Hercyn-2-yl)-L-cysteine S-oxide + L-Glutamate (R11021, EC 3.5.1.118). Catalysed by gamma-glutamyl hercynylcysteine S-oxide hydrolase: egtC (E5206_18080).
Step 5: S-(Hercyn-2-yl)-L-cysteine S-oxide => Ergothioneine. Reaction R11023. No gene is listed for this step.

Further reactions
- Imidazole-4-acetaldehyde => Imidazole-4-acetate. Imidazole-4-acetaldehyde + NAD+ + H2O <=> Imidazole-4-acetate + NADH + H+ (R04065, EC 1.2.1.3). Catalysed by aldehyde dehydrogenase (NAD+): E5206_02555, E5206_10720, E5206_12420.

Compounds on the reference map, across all species
L-Glutamate; 2-Oxoglutarate; L-Aspartate; 5-Phospho-alpha-D-ribose 1-diphosphate; L-Histidine; Carnosine; Histamine; N-Formimino-L-glutamate; Urocanate; L-Histidinol; N-Formyl-L-aspartate; N-Formyl-L-glutamate; L-Histidinol phosphate; N(pi)-Methyl-L-histidine; beta-Alanyl-N(pi)-methyl-L-histidine; 3-(Imidazol-4-yl)-2-oxopropyl phosphate; L-Histidinal; 1-(5-Phospho-D-ribosyl)-ATP; Phosphoribosyl-AMP; Imidazole-4-acetate; Imidazol-5-yl-pyruvate; N-Formimino-L-aspartate; 4-Imidazolone-5-propanoate; 1-(5-Phosphoribosyl)imidazole-4-acetate; D-erythro-1-(Imidazol-4-yl)glycerol 3-phosphate; 1-(5'-Phosphoribosyl)-5-amino-4-imidazolecarboxamide; 5-(5-Phospho-D-ribosylaminoformimino)-1-(5-phosphoribosyl)-imidazole-4-carboxamide; N-(5'-Phospho-D-1'-ribulosylformimino)-5-amino-1-(5''-phospho-D-ribosyl)-4-imidazolecarboxamide; N-Methylhistamine; Imidazole-4-acetaldehyde; (1-Ribosylimidazole)-4-acetate; 4-Imidazolone-5-acetate; 4-(beta-Acetylaminoethyl)imidazole; Hydantoin-5-propionate; Imidazole lactate; Ergothioneine; Thiourocanic acid; 4-Oxoglutaramate; Hercynine; Methylimidazole acetaldehyde; Methylimidazoleacetic acid; N-Carbamyl-L-glutamate; Isoglutamine; Formylisoglutamine; Dihydrourocanate; S-(Hercyn-2-yl)-L-cysteine S-oxide; gamma-L-Glutamyl-S-(hercyn-2-yl)-L-cysteine S-oxide

The pathway described above: Histidine metabolism - Arthrobacter sp. PAMC25564
KEGG pathway artp00340
Class: Metabolism > Amino acid metabolism

Modules complete in this genome
- Histidine biosynthesis, PRPP => histidine (M00026)
- Histidine degradation, histidine => N-formiminoglutamate => glutamate (M00045)

Related pathways
- Pentose phosphate pathway; Purine metabolism; Alanine, aspartate and glutamate metabolism
